Pathway: Integrated stress response (ISR) signaling pathway - Minwuia sp. contig_746
KEGG pathway minw04156
Organism: Minwuia sp. contig_746 (Prokaryotes > Bacteria > Alphaproteobacteria > Minwuia)
Projected from a reference pathway through KEGG orthologs, so not all of it need apply to this organism.
Only part of this genome's gene assignments is listed here.
Class: Cellular Processes > Cell growth and death

## Genes
  groL (ACMVY4_10115): chaperonin GroEL [K04077; EC 5.6.1.7]
  htpG (ACMVY4_07815): molecular chaperone HtpG [K04079]
